MapMan bin: Protein biosynthesis > translation initiation > mRNA loading > mRNA unwinding factor (eIF4A)
Species: Solanum lycopersicum
Database: MapMan bin assignment (MapMan store resource 539)
Identifier: 17.3.2.1
Parent bin: Protein biosynthesis > translation initiation > mRNA loading

Genes assigned to this bin (5):
- LOC101244494 (eukaryotic initiation factor 4A-8)
- LOC101252510 (eukaryotic initiation factor 4A-2)
- LOC101266108 (eukaryotic initiation factor 4A-2)
- LOC101266405 (eukaryotic initiation factor 4A-2)
- LOC104648456 (eukaryotic initiation factor 4A-9-like)
